Nucleotide excision repair - Methanobacterium alkalithermotolerans
KEGG pathway meme03420
Organism: Methanobacterium alkalithermotolerans (Prokaryotes > Archaea > Methanobacteriota > Methanobacterium)
Derived from the reference map by orthology, which does not show that the pathway is active here.
Class: Genetic Information Processing > Replication and repair

## Genes
  uvrA (HYG87_01150): excinuclease ABC subunit UvrA [K03701]
  uvrB (HYG87_01155): excinuclease ABC subunit UvrB [K03702]
  uvrC (HYG87_01165): excinuclease ABC subunit UvrC [K03703]
  HYG87_00500: DEAD/DEAH box helicase [K03657; EC 5.6.2.4]
  HYG87_10820: ATP-dependent helicase [K03657; EC 5.6.2.4]
  HYG87_06150: replication protein A [K07466]
  pcn (HYG87_05770): proliferating cell nuclear antigen (pcna) [K04802]
  HYG87_07255: ATP-dependent DNA ligase [K10747; EC 6.5.1.1, 6.5.1.6, 6.5.1.7]
